RNA biosynthesis > RNA polymerase II-dependent transcription > RNA polymerase-II phosphorylation/dephosphorylation > CTDK-I protein kinase complex > catalytic component CDKC-1/CTK1
Panicum hallii, MapMan bin assignment (PLAZA 5.0)

Identifier: 15.3.2.1.1
Parent bin: RNA biosynthesis > RNA polymerase II-dependent transcription > RNA polymerase-II phosphorylation/dephosphorylation > CTDK-I protein kinase complex

Genes assigned to this bin (3):
- Pahal.3G295400
- Pahal.5G013400
- Pahal.6G225600
